# Lipid metabolism > fatty acid biosynthesis > mitochondrial fatty acid synthase (mtFAS) system > malonyl-CoA:ACP transacylase (MCAT)

Organism: Secale cereale
Source: MapMan bin assignment (PLAZA 5.0)

Genes assigned to this bin (1):
- GWHGASIY038801

Identifier: 5.1.5.4
Parent bin: Lipid metabolism > fatty acid biosynthesis > mitochondrial fatty acid synthase (mtFAS) system
